XMP biosynthesis via salvage pathway in Natranaerovirga hydrolytica

Class: Purine metabolism. Proteins placed by automatic annotation (unreviewed entries).

Sub-pathway: XMP from xanthine
Step 1 of 1: xanthine phosphoribosyltransferase (EC 2.4.2.22). Genes: xpt (EDC19_0647, A0A4R1MY69)
  XMP + diphosphate = xanthine + 5-phospho-alpha-D-ribose 1-diphosphate [RHEA:10800]
